# Pyruvate metabolism - Leguminivora glycinivorella (soybean pod borer)
KEGG pathway lgly00620
Organism: Leguminivora glycinivorella (soybean pod borer) (Eukaryotes > Animals > Insects > Lepidoptera)
Projected from a reference pathway through KEGG orthologs, so not all of it need apply to this organism.
Class: Metabolism > Carbohydrate metabolism

[Pyruvate oxidation, pyruvate => acetyl-CoA (module M00307, complete in this genome)]
1. Pyruvate + Thiamin diphosphate => 2-(alpha-Hydroxyethyl)thiamine diphosphate. Pyruvate + Thiamin diphosphate <=> 2-(alpha-Hydroxyethyl)thiamine diphosphate + CO2 (R00014, EC 1.2.4.1). Catalysed by pyruvate dehydrogenase E1 component subunit alpha: L(b002) (125235832), 125235914; pyruvate dehydrogenase E1 component subunit beta: Pdhb (125240244).
2. 2-(alpha-Hydroxyethyl)thiamine diphosphate + Enzyme N6-(lipoyl)lysine <=> [Dihydrolipoyllysine-residue acetyltransferase] S-acetyldihydrolipoyllysine + Thiamin diphosphate (R03270, EC 1.2.4.1). Catalysed by pyruvate dehydrogenase E1 component subunit alpha: L(b002), 125235914; pyruvate dehydrogenase E1 component subunit beta: Pdhb.
3. [Dihydrolipoyllysine-residue acetyltransferase] S-acetyldihydrolipoyllysine <=> Acetyl-CoA + Enzyme N6-(dihydrolipoyl)lysine. Acetyl-CoA + Enzyme N6-(dihydrolipoyl)lysine <=> CoA + [Dihydrolipoyllysine-residue acetyltransferase] S-acetyldihydrolipoyllysine (R02569, EC 2.3.1.12). Catalysed by pyruvate dehydrogenase E2 component (dihydrolipoyllysine-residue acetyltransferase): muc (125230817).
  Alternative to steps 1-3: Pyruvate => Acetyl-CoA. Pyruvate + CoA + NAD+ <=> Acetyl-CoA + CO2 + NADH + H+ (R00209, EC 1.2.1.104). Catalysed by pyruvate dehydrogenase E1 component subunit alpha: L(b002), 125235914; pyruvate dehydrogenase E1 component subunit beta: Pdhb; dihydrolipoyl dehydrogenase: DLDH (125226108); pyruvate dehydrogenase E2 component (dihydrolipoyllysine-residue acetyltransferase): muc.
4. Enzyme N6-(dihydrolipoyl)lysine <=> Enzyme N6-(lipoyl)lysine. Enzyme N6-(dihydrolipoyl)lysine + NAD+ <=> Enzyme N6-(lipoyl)lysine + NADH + H+ (R07618, EC 1.8.1.4). Catalysed by dihydrolipoyl dehydrogenase: DLDH.

[Further reactions]
  (S)-Malate <=> Pyruvate + CO2. (S)-Malate + NADP+ <=> Pyruvate + CO2 + NADPH + H+ (R00216, EC 1.1.1.40). Catalysed by malate dehydrogenase (oxaloacetate-decarboxylating)(NADP+): 125235738, Men-b (125236950).
  Oxaloacetate <=> (S)-Malate. (S)-Malate + NAD+ <=> Oxaloacetate + NADH + H+ (R00342, EC 1.1.1.37). Catalysed by malate dehydrogenase: Mdh1 (125225900); malate dehydrogenase: 125228647, 125229245, 125230455, Mdh2 (125236598).
  Phosphoenolpyruvate => Pyruvate. ATP + Pyruvate <=> ADP + Phosphoenolpyruvate (R00200, EC 2.7.1.40). Catalysed by pyruvate kinase: 125224616, 125224985, 125227474, 125242189, 125242204, 125242680.
  Acetyl phosphate => Acetate. Acetyl phosphate + H2O <=> Acetate + Orthophosphate (R00317, EC 3.6.1.7). Catalysed by acylphosphatase: 125229573, 125230557, 125230559, 125231837.
  Acetate <=> Acetyl adenylate. ATP + Acetate <=> Diphosphate + Acetyl adenylate (R00316, EC 6.2.1.1). Catalysed by acetyl-CoA synthetase: AcCoAS (125240666).
  Acetyl adenylate <=> Acetyl-CoA. Acetyl adenylate + CoA <=> AMP + Acetyl-CoA (R00236, EC 6.2.1.1). Catalysed by acetyl-CoA synthetase: AcCoAS.
  Acetyl-CoA => Acetoacetyl-CoA. 2 Acetyl-CoA <=> CoA + Acetoacetyl-CoA (R00238, EC 2.3.1.9). Catalysed by acetyl-CoA C-acetyltransferase: 125229736, Acat1 (125229750).
  Pyruvate => Oxaloacetate. ATP + Pyruvate + HCO3- <=> ADP + Orthophosphate + Oxaloacetate (R00344, EC 6.4.1.1). Catalysed by pyruvate carboxylase: PCB (125235109).
  Acetyl-CoA => Malonyl-CoA. ATP + Acetyl-CoA + HCO3- <=> ADP + Orthophosphate + Malonyl-CoA (R00742, EC 6.4.1.2). Catalysed by acetyl-CoA carboxylase / biotin carboxylase 1: ACC (125240213).
  Phosphoenolpyruvate => Pyruvate. Nucleoside triphosphate + Pyruvate <=> NDP + Phosphoenolpyruvate (R02320, EC 2.7.1.40). Catalysed by pyruvate kinase: 125224616, 125224985, 125227474, 125242189, 125242204, 125242680.
  (S)-Lactate <=> Pyruvate. (S)-Lactate + NAD+ <=> Pyruvate + NADH + H+ (R00703, EC 1.1.1.27). Catalysed by L-lactate dehydrogenase: Ldh (125240850).
  Ethanol <=> Acetaldehyde. Ethanol + NADP+ <=> Acetaldehyde + NADPH + H+ (R00746, EC 1.1.1.2). Catalysed by alcohol dehydrogenase (NADP+): 125232394.
  Acetaldehyde <=> Acetate. Acetaldehyde + NAD+ + H2O <=> Acetate + NADH + H+ (R00710, EC 1.2.1.3). Catalysed by aldehyde dehydrogenase (NAD+): 125224705, 125227150, 125227303, Aldh (125234147), Aldh-III (125234534), 125242674, 125242731; aldehyde dehydrogenase family 7 member A1: Aldh7A1 (125228355).
  Ethanol <=> Acetaldehyde. Ethanol + NAD+ <=> Acetaldehyde + NADH + H+ (R00754, EC 1.1.1.1). Catalysed by S-(hydroxymethyl)glutathione dehydrogenase / alcohol dehydrogenase: Fdh (125231699).
  (R)-S-Lactoylglutathione => (R)-Lactate. (R)-S-Lactoylglutathione + H2O <=> Glutathione + (R)-Lactate (R01736, EC 3.1.2.6). Catalysed by hydroxyacylglutathione hydrolase: tzn (125233225).
  (R)-Lactaldehyde <=> Methylglyoxal. (R)-Lactaldehyde + NAD+ <=> Methylglyoxal + NADH + H+ (R02527, EC 1.1.1.79). Catalysed by glyoxylate/hydroxypyruvate reductase: 125230885, 125230887, 125231256.
  (R)-S-Lactoylglutathione <=> Methylglyoxal. (R)-S-Lactoylglutathione <=> Glutathione + Methylglyoxal (R02530, EC 4.4.1.5). Catalysed by lactoylglutathione lyase: Glo1 (125239792).

[Modules complete in this genome]
  Pyruvate oxidation, pyruvate => acetyl-CoA (M00307)
